Glycolysis / Gluconeogenesis - Metapseudomonas resinovorans
KEGG pathway pre00010
Organism: Metapseudomonas resinovorans (Prokaryotes > Bacteria > other Gammaproteobacteria > Metapseudomonas)
Projected from a reference pathway through KEGG orthologs, so not all of it need apply to this organism.
Class: Metabolism > Carbohydrate metabolism

Glycolysis is the process of converting glucose into pyruvate and generating small amounts of ATP (energy) and NADH (reducing power). It is a central pathway that produces important precursor metabolites: six-carbon compounds of glucose-6P and fructose-6P and three-carbon compounds of glycerone-P, glyceraldehyde-3P, glycerate-3P, phosphoenolpyruvate, and pyruvate. Acetyl-CoA, another important precursor metabolite, is produced by oxidative decarboxylation of pyruvate. When the enzyme genes of this pathway are examined in completely sequenced genomes, the reaction steps of three-carbon compounds from glycerone-P to pyruvate form a conserved core module, which is found in almost all organisms and which sometimes contains operon structures in bacterial genomes. Gluconeogenesis is a synthesis pathway of glucose from noncarbohydrate precursors. It is essentially a reversal of glycolysis with minor variations of alternative paths.

Gluconeogenesis, oxaloacetate => fructose-6P (module M00003, complete in this genome)
1) Oxaloacetate => Phosphoenolpyruvate. ATP + Oxaloacetate <=> ADP + Phosphoenolpyruvate + CO2 (R00341, EC 4.1.1.49). Catalysed by phosphoenolpyruvate carboxykinase (ATP): pckA (PCA10_54120).
2) Phosphoenolpyruvate <=> 2-Phospho-D-glycerate. 2-Phospho-D-glycerate <=> Phosphoenolpyruvate + H2O (R00658, EC 4.2.1.11). Catalysed by enolase 1/2/3: eno (PCA10_45140).
3) 2-Phospho-D-glycerate <=> 3-Phospho-D-glycerate (R01518, EC 5.4.2.12). Catalysed by 2,3-bisphosphoglycerate-independent phosphoglycerate mutase: gpmI (PCA10_53480).
4) 3-Phospho-D-glycerate <=> 3-Phospho-D-glyceroyl phosphate. ATP + 3-Phospho-D-glycerate <=> ADP + 3-Phospho-D-glyceroyl phosphate (R01512, EC 2.7.2.3). Catalysed by phosphoglycerate kinase: pgk (PCA10_03750).
5) 3-Phospho-D-glyceroyl phosphate <=> D-Glyceraldehyde 3-phosphate. D-Glyceraldehyde 3-phosphate + Orthophosphate + NAD+ <=> 3-Phospho-D-glyceroyl phosphate + NADH + H+ (R01061, EC 1.2.1.12). Catalysed by glyceraldehyde 3-phosphate dehydrogenase (phosphorylating): gap (PCA10_16110), PCA10_21250.
6) D-Glyceraldehyde 3-phosphate <=> Glycerone phosphate (R01015, EC 5.3.1.1). Catalysed by triosephosphate isomerase (TIM): tpiA (PCA10_49150).
7) Glycerone phosphate + D-Glyceraldehyde 3-phosphate <=> D-Fructose 1,6-bisphosphate. D-Fructose 1,6-bisphosphate <=> Glycerone phosphate + D-Glyceraldehyde 3-phosphate (R01068, EC 4.1.2.13). Catalysed by fructose-bisphosphate aldolase, class II: fda (PCA10_03780).
8) D-Fructose 1,6-bisphosphate => D-Fructose 6-phosphate. D-Fructose 1,6-bisphosphate + H2O <=> D-Fructose 6-phosphate + Orthophosphate (R00762, EC 3.1.3.11). Catalysed by fructose-1,6-bisphosphatase I: fbp (PCA10_53170).

Pyruvate oxidation, pyruvate => acetyl-CoA (module M00307, complete in this genome)
1) Pyruvate + Thiamin diphosphate => 2-(alpha-Hydroxyethyl)thiamine diphosphate. Pyruvate + Thiamin diphosphate <=> 2-(alpha-Hydroxyethyl)thiamine diphosphate + CO2 (R00014, EC 1.2.4.1). Catalysed by pyruvate dehydrogenase E1 component: aceE (PCA10_52400).
2) 2-(alpha-Hydroxyethyl)thiamine diphosphate + Enzyme N6-(lipoyl)lysine <=> [Dihydrolipoyllysine-residue acetyltransferase] S-acetyldihydrolipoyllysine + Thiamin diphosphate (R03270, EC 1.2.4.1). Catalysed by pyruvate dehydrogenase E1 component: aceE.
3) [Dihydrolipoyllysine-residue acetyltransferase] S-acetyldihydrolipoyllysine <=> Acetyl-CoA + Enzyme N6-(dihydrolipoyl)lysine. Acetyl-CoA + Enzyme N6-(dihydrolipoyl)lysine <=> CoA + [Dihydrolipoyllysine-residue acetyltransferase] S-acetyldihydrolipoyllysine (R02569, EC 2.3.1.12). Catalysed by pyruvate dehydrogenase E2 component (dihydrolipoyllysine-residue acetyltransferase): aceF (PCA10_52410).
  Alternative to steps 1-3: Pyruvate => Acetyl-CoA. Pyruvate + CoA + NAD+ <=> Acetyl-CoA + CO2 + NADH + H+ (R00209, EC 1.2.1.104). Catalysed by pyruvate dehydrogenase E1 component: aceE; dihydrolipoyl dehydrogenase: lpd (PCA10_21700), lpd (PCA10_24670); pyruvate dehydrogenase E2 component (dihydrolipoyllysine-residue acetyltransferase): aceF.
4) Enzyme N6-(dihydrolipoyl)lysine <=> Enzyme N6-(lipoyl)lysine. Enzyme N6-(dihydrolipoyl)lysine + NAD+ <=> Enzyme N6-(lipoyl)lysine + NADH + H+ (R07618, EC 1.8.1.4). Catalysed by dihydrolipoyl dehydrogenase: lpd.

Glycolysis (Embden-Meyerhof pathway), glucose => pyruvate (module M00001, partly present)
1) alpha-D-Glucose => alpha-D-Glucose 6-phosphate. Reaction R01786 or R02189 or R09085. No gene is listed for this step.
2) alpha-D-Glucose 6-phosphate <=> D-Fructose 6-phosphate (R13199, EC 5.3.1.9). Catalysed by glucose-6-phosphate isomerase: pgi (PCA10_48920).
3) D-Fructose 6-phosphate => D-Fructose 1,6-bisphosphate. Reaction R00756 or R05805. No gene is listed for this step.
4) D-Fructose 1,6-bisphosphate <=> Glycerone phosphate + D-Glyceraldehyde 3-phosphate. Reaction R01068 (fda), as in step 7 of module M00003.
5) Glycerone phosphate <=> D-Glyceraldehyde 3-phosphate. Reaction R01015 (tpiA), as in step 6 of module M00003.
6) D-Glyceraldehyde 3-phosphate <=> 3-Phospho-D-glyceroyl phosphate. Reaction R01061 (gap, PCA10_21250), as in step 5 of module M00003.
7) 3-Phospho-D-glyceroyl phosphate <=> 3-Phospho-D-glycerate. Reaction R01512 (pgk), as in step 4 of module M00003.
8) 3-Phospho-D-glycerate <=> 2-Phospho-D-glycerate. Reaction R01518 (gpmI), as in step 3 of module M00003.
9) 2-Phospho-D-glycerate <=> Phosphoenolpyruvate. Reaction R00658 (eno), as in step 2 of module M00003.
10) Phosphoenolpyruvate => Pyruvate. ATP + Pyruvate <=> ADP + Phosphoenolpyruvate (R00200, EC 2.7.1.40). Catalysed by pyruvate kinase: pyk (PCA10_19080), pykA (PCA10_46450).

Further reactions
  alpha-D-Glucose <=> beta-D-Glucose (R01602, EC 5.1.3.3). Catalysed by aldose 1-epimerase: PCA10_06220.
  alpha-D-Glucose 6-phosphate <=> beta-D-Glucose 6-phosphate (R02739, EC 5.1.3.15, 5.3.1.9). Catalysed by glucose-6-phosphate 1-epimerase: PCA10_55790; glucose-6-phosphate isomerase: pgi.
  alpha-D-Glucose 6-phosphate <=> beta-D-Fructose 6-phosphate (R02740, EC 5.3.1.9). Catalysed by glucose-6-phosphate isomerase: pgi.
  D-Glyceraldehyde 3-phosphate => 3-Phospho-D-glycerate. D-Glyceraldehyde 3-phosphate + NADP+ + H2O <=> 3-Phospho-D-glycerate + NADPH + H+ (R01058, EC 1.2.1.9). Catalysed by glyceraldehyde-3-phosphate dehydrogenase (NADP+): PCA10_14650.
  Pyruvate <=> Phosphoenolpyruvate. ATP + Pyruvate + H2O <=> AMP + Phosphoenolpyruvate + Orthophosphate (R00199, EC 2.7.9.2). Catalysed by pyruvate, water dikinase: ppsA (PCA10_37180).
  Acetate => Acetyl-CoA. ATP + Acetate + CoA <=> AMP + Diphosphate + Acetyl-CoA (R00235, EC 6.2.1.1). Catalysed by acetyl-CoA synthetase: PCA10_22990, PCA10_32440, acs (PCA10_42490), acs (PCA10_48950).
  Acetaldehyde <=> Acetate. Acetaldehyde + NAD+ + H2O <=> Acetate + NADH + H+ (R00710, EC 1.2.1.3). Catalysed by aldehyde dehydrogenase (NAD+): PCA10_28180, PCA10_31810, PCA10_34410.
  Acetaldehyde <=> Acetate. Acetaldehyde + NADP+ + H2O <=> Acetate + NADPH + H+ (R00711, EC 1.2.1.-). Catalysed by aldehyde dehydrogenase: hdhA (PCA10_07720), pedI (PCA10_31320).
  Ethanol <=> Acetaldehyde. Ethanol + NADP+ <=> Acetaldehyde + NADPH + H+ (R00746, EC 1.1.1.2). Catalysed by alcohol dehydrogenase (NADP+): PCA10_29830.
  Ethanol <=> Acetaldehyde. Ethanol + NAD+ <=> Acetaldehyde + NADH + H+ (R00754, EC 1.1.1.1). Catalysed by S-(hydroxymethyl)glutathione dehydrogenase / alcohol dehydrogenase: adhC (PCA10_45100); alcohol dehydrogenase, propanol-preferring: adhP (PCA10_55840).
  D-Glucose 1-phosphate <=> alpha-D-Glucose 6-phosphate (R00959, EC 5.4.2.2). Catalysed by phosphomannomutase / phosphoglucomutase: algC (PCA10_55240).
  Ethanol <=> Acetaldehyde. Ethanol + 2 Ferricytochrome c <=> 2 Ferrocytochrome c + Acetaldehyde + 2 H+ (R05198, EC 1.1.2.8). Catalysed by alcohol dehydrogenase (cytochrome c): pedH (PCA10_31340), pedE (PCA10_31390).

Compounds on the reference map, across all species
Pyruvate; Acetyl-CoA; D-Glucose; Acetate; Oxaloacetate; Thiamin diphosphate; Phosphoenolpyruvate; Acetaldehyde; D-Fructose 6-phosphate; D-Glucose 1-phosphate; Glycerone phosphate; D-Glyceraldehyde 3-phosphate; (S)-Lactate; 3-Phospho-D-glycerate; beta-D-Glucose; 3-Phospho-D-glyceroyl phosphate; alpha-D-Glucose; D-Fructose 1,6-bisphosphate; Ethanol; 2-Phospho-D-glycerate; alpha-D-Glucose 6-phosphate; 2,3-Bisphospho-D-glycerate; beta-D-Glucose 6-phosphate; Salicin; 2-(alpha-Hydroxyethyl)thiamine diphosphate; Arbutin; Arbutin 6-phosphate; Salicin 6-phosphate; Enzyme N6-(lipoyl)lysine; Enzyme N6-(dihydrolipoyl)lysine; [Dihydrolipoyllysine-residue acetyltransferase] S-acetyldihydrolipoyllysine

Modules complete in this genome
  Glycolysis, core module involving three-carbon compounds (M00002)
  Gluconeogenesis, oxaloacetate => fructose-6P (M00003)
  Pyruvate oxidation, pyruvate => acetyl-CoA (M00307)

Related pathways
  Citrate cycle (TCA cycle); Pentose phosphate pathway; Starch and sucrose metabolism; Pyruvate metabolism; Propanoate metabolism; Carbon fixation by Calvin cycle
